EMBL GEMs Angelakisella massiliensis Marseille P3217: Threonine and Lysine Metabolism
Organism: Angelakisella massiliensis Marseille P3217
13 reactions and 12 genes.
The model file names no subsystems; reactions are grouped by the subsystem or pathway that their identifiers have in BiGG, VMH, KEGG or MetaCyc, so a group may be only a fragment of its pathway.

1. L-2-amino-3-oxobutanoate decarboxylation (spontaneous), EC 1.1.1.381
   L-2-Amino-3-oxobutanoate + H+ => Aminoacetone + CO2  (cytosol)
   Genes: none (spontaneous)

2. Aspartate kinase, EC 2.7.2.4
   L-Aspartate + ATP <=> 4-Phospho-L-aspartate + ADP  (cytosol)
   Genes: WP_071429048.1 or WP_071433621.1

3. Homoserine dehydrogenase (NADPH), EC 1.1.1.3
   L-Homoserine + NADP+ <=> L-Aspartate 4-semialdehyde + H+ + NADPH  (cytosol)
   Genes: WP_071429050.1

4. Dihydrodipicolinate synthase
   L-Aspartate 4-semialdehyde + Pyruvate => 2,3-Dihydrodipicolinate + H+ + 2 H2O  (cytosol)
   Genes: WP_071431925.1 or WP_071433625.1

5. Dihydrodipicolinate reductase (NADPH), EC 1.3.1.26
   2,3-Dihydrodipicolinate + H+ + NADPH => NADP+ + 2,3,4,5-Tetrahydrodipicolinate  (cytosol)
   Genes: WP_071433623.1

6. Tetrahydrodipicolinate succinylase, EC 2.3.1.117
   H2O + Succinyl-CoA + 2,3,4,5-Tetrahydrodipicolinate => CoA + N-Succinyl-2-L-amino-6-oxoheptanedioate  (cytosol)

7. Succinyldiaminopimelate transaminase, EC 2.6.1.17
   2-Oxoglutarate + N-Succinyl-LL-2,6-diaminoheptanedioate <=> L-Glutamate + N-Succinyl-2-L-amino-6-oxoheptanedioate  (cytosol)

8. Homoserine kinase, EC 2.7.1.39
   ATP + L-Homoserine => ADP + H+ + O-Phospho-L-homoserine  (cytosol)
   Genes: WP_071429049.1

9. Threonine synthase, EC 4.2.3.1
   H2O + O-Phospho-L-homoserine => Phosphate + L-Threonine  (cytosol)
   Genes: WP_071434728.1

10. Succinyl-diaminopimelate desuccinylase, EC 3.5.1.18
   H2O + N-Succinyl-LL-2,6-diaminoheptanedioate => LL-2,6-Diaminoheptanedioate + Succinate  (cytosol)
   Genes: WP_071431722.1

11. Diaminopimelate epimerase, EC 5.1.1.7
   LL-2,6-Diaminoheptanedioate <=> Meso-2,6-Diaminoheptanedioate  (cytosol)
   Genes: WP_071432632.1

12. Diaminopimelate decarboxylase, EC 4.1.1.20
   Meso-2,6-Diaminoheptanedioate + H+ => CO2 + L-Lysine  (cytosol)
   Genes: WP_071434716.1

13. Lysine decarboxylase, EC 4.1.1.18
   H+ + L-Lysine => 1,5-Diaminopentane + CO2  (cytosol)
   Genes: WP_083389808.1

Genes: WP_071429048.1, WP_071433621.1, WP_071434716.1, WP_071432632.1, WP_071433623.1, WP_071431925.1, WP_071433625.1, WP_071429050.1, WP_071429049.1, WP_083389808.1, WP_071431722.1, WP_071434728.1